Siroheme biosynthesis in Pseudomonas brassicae

Class: Porphyrin-containing compound metabolism. Proteins placed by automatic annotation (unreviewed entries).

Sub-pathway: precorrin-2 from uroporphyrinogen III
Step 1 of 1: uroporphyrinogen-III C-methyltransferase (EC 2.1.1.107); sirohydrochlorin ferrochelatase (EC 4.99.1.4); precorrin-2 dehydrogenase (EC 1.3.1.76). Genes: cobA (G3436_07935, A0A6B3NTV8)
  uroporphyrinogen III + 2 S-adenosyl-L-methionine = precorrin-2 + 2 S-adenosyl-L-homocysteine + H(+) [RHEA:32459]
  siroheme + 2 H(+) = sirohydrochlorin + Fe(2+) [RHEA:24360]
  precorrin-2 + NAD(+) = sirohydrochlorin + NADH + 2 H(+) [RHEA:15613]

Not placed at a step:
Other members. Genes: cobA (G3436_04280, A0A6B3NNP1)
